Nicotinate and nicotinamide metabolism - Kwoniella pini
KEGG pathway kpin00760
Organism: Kwoniella pini (Eukaryotes > Fungi > Basidiomycetes > Tremellomycetes)
Projected from a reference pathway through KEGG orthologs, so not all of it need apply to this organism.
Class: Metabolism > Metabolism of cofactors and vitamins

NAD biosynthesis, aspartate => quinolinate => NAD (module M00115, partly present)
Step 1: L-Aspartate => Iminoaspartate. Reaction R00481 or R07410 or R07407. No gene is listed for this step.
Step 2: Iminoaspartate => Quinolinate. Reaction R04292. No gene is listed for this step.
Step 3: Quinolinate => Nicotinate D-ribonucleotide. Nicotinate D-ribonucleotide + Diphosphate + CO2 <=> Quinolinate + 5-Phospho-alpha-D-ribose 1-diphosphate (R03348, EC 2.4.2.19). Catalysed by nicotinate-nucleotide pyrophosphorylase (carboxylating): I206_100495 (30169202).
Step 4: Nicotinate D-ribonucleotide <=> Deamino-NAD+. ATP + Nicotinate D-ribonucleotide <=> Diphosphate + Deamino-NAD+ (R03005, EC 2.7.7.1, 2.7.7.18). Catalysed by nicotinamide mononucleotide adenylyltransferase: I206_106992 (30173834); nicotinamide-nucleotide adenylyltransferase: I206_107463 (30174161).
Step 5: Deamino-NAD+ => NAD+. ATP + Deamino-NAD+ + L-Glutamine + H2O <=> AMP + Diphosphate + NAD+ + L-Glutamate (R00257, EC 6.3.5.1). Catalysed by NAD+ synthase (glutamine-hydrolysing): I206_100991 (30168704).

Further reactions
- Succinate semialdehyde => Succinate. Succinate semialdehyde + NAD+ + H2O <=> Succinate + NADH + H+ (R00713, EC 1.2.1.16). Catalysed by succinate-semialdehyde dehydrogenase / glutarate-semialdehyde dehydrogenase: I206_101710 (30174692), I206_101590 (30174809).
- Succinate semialdehyde => Succinate. Succinate semialdehyde + NADP+ + H2O <=> Succinate + NADPH + H+ (R00714, EC 1.2.1.16, 1.2.1.79). Catalysed by succinate-semialdehyde dehydrogenase / glutarate-semialdehyde dehydrogenase: I206_101710, I206_101590.
- Nicotinate D-ribonucleotide <=> Nicotinate. Nicotinate D-ribonucleotide + Diphosphate + ADP + Orthophosphate <=> Nicotinate + 5-Phospho-alpha-D-ribose 1-diphosphate + ATP + H2O + H+ (R01724, EC 6.3.4.21). Catalysed by nicotinate phosphoribosyltransferase: I206_104591 (30170494).
- Nicotinate D-ribonucleotide => Nicotinate D-ribonucleoside. Nicotinate D-ribonucleotide + H2O <=> Nicotinate D-ribonucleoside + Orthophosphate (R03346, EC 3.1.3.5). Catalysed by 5'-nucleotidase: I206_107262 (30173562).
- Nicotinate D-ribonucleoside => Nicotinate D-ribonucleotide. Nicotinate D-ribonucleotide + ADP <=> Nicotinate D-ribonucleoside + ATP (R03347, EC 2.7.1.173). Catalysed by nicotinamide/nicotinate riboside kinase: I206_106114 (30173307).
- Deamino-NAD+ => Nicotinate D-ribonucleotide. Deamino-NAD+ + H2O <=> AMP + Nicotinate D-ribonucleotide (R03004, EC 3.6.1.22). Catalysed by NAD+ diphosphatase: I206_105413 (30172050).
- Nicotinamide => Nicotinate. Nicotinamide + H2O <=> Nicotinate + Ammonia (R01268, EC 3.5.1.19). Catalysed by nicotinamidase: I206_106400 (30175573).
- NAD+ => Nicotinamide D-ribonucleotide. NAD+ + H2O <=> AMP + Nicotinamide D-ribonucleotide (R00103, EC 3.6.1.22). Catalysed by NAD+ diphosphatase: I206_105413.
- Nicotinamide D-ribonucleotide <=> NAD+. ATP + Nicotinamide D-ribonucleotide <=> Diphosphate + NAD+ (R00137, EC 2.7.7.1, 2.7.7.18). Catalysed by nicotinamide mononucleotide adenylyltransferase: I206_106992; nicotinamide-nucleotide adenylyltransferase: I206_107463.
- NAD+ => NADP+. ATP + NAD+ <=> ADP + NADP+ (R00104, EC 2.7.1.23). Catalysed by NAD+ kinase: I206_106007 (30173199).
- NAD+ => Nicotinamide. NAD+ + Histone N6-acetyl-L-lysine + H2O <=> Nicotinamide + Histone-L-lysine + O-Acetyl-ADP-ribose + H+ (R10633, EC 2.3.1.286). Catalysed by NAD-dependent protein deacetylase SIR2: I206_104013 (30172781), I206_106225 (30173420), I206_102052 (30175224); NAD-dependent protein deacetylase/lipoamidase sirtuin 4: I206_106216 (30173411).
- NAD+ => Nicotinamide. NAD+ + Protein N6-acetyl-L-lysine + H2O <=> Nicotinamide + Protein lysine + O-Acetyl-ADP-ribose + H+ (R10634, EC 2.3.1.286). Catalysed by NAD-dependent protein deacetylase SIR2: I206_104013, I206_106225, I206_102052; NAD-dependent protein deacetylase/lipoamidase sirtuin 4: I206_106216.
- Nicotinamide D-ribonucleotide => Nicotinamide-beta-riboside. Nicotinamide D-ribonucleotide + H2O <=> Nicotinamide-beta-riboside + Orthophosphate (R02323, EC 3.1.3.5). Catalysed by 5'-nucleotidase: I206_107262.
- Nicotinamide-beta-riboside => Nicotinamide D-ribonucleotide. ATP + Nicotinamide-beta-riboside <=> ADP + Nicotinamide D-ribonucleotide (R02324, EC 2.7.1.22). Catalysed by nicotinamide/nicotinate riboside kinase: I206_106114.
